Clusters of the STRING functional association network
Organism: Bradyrhizobium elkanii

Mixed, incl. Bacterial protein of unknown function (DUF899), and Autotransporter beta-domain superfamily: KIU46475.1, KIU45856.1, KIU45857.1, KIU44932.1, KIU44209.1, KIU43577.1, KIU43420.1, KIU43494.1
Mixed, incl. Photosynthesis, and Putative zinc-finger: KIU45207.1, KIU45208.1, KIU45209.1, KIU45210.1, KIU45211.1
Chloride transport, and Transcription regulators MarR/SlyA-like: KIU51043.1, KIU49803.1, KIU49804.1, KIU48906.1, KIU48994.1, KIU43360.1
Protein deacylation, and Response to superoxide: sodF, KIU50413.1, KIU50130.1, cobB, KIU46917.1, KIU45358.1, KIU45359.1, KIU43126.1
Mostly uncharacterized, incl. Patatin phospholipase , and Acetoacetate decarboxylase: KIU52992.1, KIU52993.1, KIU52482.1, adc1, KIU48754.1, KIU48705.1, KIU48706.1, KIU47776.1, KIU47777.1, KIU47635.1, KIU46805.1, KIU46806.1, KIU46807.1, KIU46808.1, KIU45233.1, SigD, KIU45235.1, KIU45535.1, KIU44721.1, KIU43969.1, KIU43971.1, KIU44286.1, KIU43972.1, KIU43973.1, KIU44287.1, KIU43186.1, KIU43187.1
Mixed, incl. Patatin phospholipase , and Acetoacetate decarboxylase: KIU52992.1, KIU52993.1, KIU52482.1, adc1, KIU48754.1, KIU48705.1, KIU48706.1, KIU45233.1, SigD, KIU45235.1, KIU45535.1, KIU44721.1, KIU43969.1, KIU43971.1, KIU44286.1, KIU43972.1, KIU43973.1, KIU44287.1, KIU43186.1, KIU43187.1
Mixed, incl. Patatin phospholipase , and Acetoacetate decarboxylase: KIU52482.1, adc1, KIU48754.1, KIU48705.1, KIU48706.1, KIU45535.1, KIU44721.1, KIU43969.1, KIU43971.1, KIU44286.1, KIU43972.1, KIU43973.1, KIU44287.1, KIU43186.1, KIU43187.1
Mixed, incl. Protein of unknown function (DUF692), and Innate Immune System: KIU48754.1, KIU48705.1, KIU48706.1, KIU43971.1, KIU44286.1, KIU43972.1, KIU43973.1
Patatin phospholipase , and Acetoacetate decarboxylase: KIU52482.1, adc1, KIU44721.1, KIU43186.1, KIU43187.1
Mixed, incl. Sigma-70, region 4: KIU52992.1, KIU52993.1, KIU45233.1, SigD, KIU45235.1
Mostly uncharacterized, incl. Hydrolase activity, hydrolyzing O-glycosyl compounds, and Entry into host: KIU54654.1, KIU54651.1, KIU54162.1, KIU54163.1, KIU54164.1, KIU54117.1, KIU53759.1, KIU53755.1, KIU53756.1, KIU53392.1, KIU53402.1, KIU53393.1, KIU53394.1, KIU49907.1, KIU49460.1, KIU49593.1, KIU49594.1, KIU49255.1, KIU49259.1, KIU48918.1, KIU48919.1, KIU48920.1, KIU48921.1, KIU48922.1, KIU48923.1, KIU48924.1, KIU48959.1, KIU48960.1, KIU48675.1, KIU48727.1, trmJ, KIU47594.1, KIU46852.1, KIU46853.1, KIU46863.1, KIU46293.1, KIU46378.1, KIU45866.1, KIU45260.1, KIU45313.1, KIU45314.1, KIU45534.1, KIU45315.1, KIU45316.1, KIU45317.1, KIU45327.1, KIU45328.1, KIU45329.1, KIU45330.1, KIU44957.1, KIU44593.1, KIU45011.1, KIU43970.1, KIU43425.1, KIU43433.1, KIU43434.1
Mostly uncharacterized, incl. Hydrolase activity, hydrolyzing O-glycosyl compounds, and Entry into host: KIU54654.1, KIU54651.1, KIU54162.1, KIU54163.1, KIU54164.1, KIU54117.1, KIU49907.1, KIU49460.1, KIU49593.1, KIU49594.1, KIU49255.1, KIU49259.1, KIU48918.1, KIU48919.1, KIU48920.1, KIU48921.1, KIU48922.1, KIU48923.1, KIU48924.1, KIU48959.1, KIU48960.1, KIU48675.1, KIU48727.1, trmJ, KIU47594.1, KIU46852.1, KIU46853.1, KIU46863.1, KIU46293.1, KIU46378.1, KIU45866.1, KIU45260.1, KIU45313.1, KIU45314.1, KIU45534.1, KIU45315.1, KIU45316.1, KIU45317.1, KIU45327.1, KIU45328.1, KIU45329.1, KIU45330.1, KIU44957.1, KIU44593.1, KIU45011.1, KIU43970.1, KIU43425.1, KIU43433.1, KIU43434.1
Mostly uncharacterized, incl. Entry into host, and ABC transporter transmembrane region: KIU54651.1, KIU54162.1, KIU54163.1, KIU54164.1, KIU54117.1, KIU49907.1, KIU49460.1, KIU48918.1, KIU48919.1, KIU48920.1, KIU48921.1, KIU48922.1, KIU48923.1, KIU48924.1, KIU48727.1, trmJ, KIU47594.1, KIU46852.1, KIU46853.1, KIU46863.1, KIU46378.1, KIU45313.1, KIU45314.1, KIU45534.1, KIU45315.1, KIU45316.1, KIU45317.1, KIU45327.1, KIU45328.1, KIU45329.1, KIU45330.1, KIU44957.1, KIU44593.1
Mixed, incl. Entry into host, and ABC transporter transmembrane region: KIU54651.1, KIU49907.1, KIU49460.1, KIU48918.1, KIU48919.1, KIU48920.1, KIU48921.1, KIU48922.1, KIU48923.1, KIU48924.1, KIU48727.1, KIU46852.1, KIU46853.1, KIU46863.1, KIU46378.1, KIU45313.1, KIU45314.1, KIU45534.1, KIU45315.1, KIU45316.1, KIU45317.1, KIU45327.1, KIU45328.1, KIU45329.1, KIU45330.1, KIU44957.1, KIU44593.1
Mixed, incl. RTX calcium-binding nonapeptide repeat (4 copies), and Type I secretion membrane fusion protein, HlyD family: KIU54651.1, KIU49460.1, KIU48727.1, KIU46852.1, KIU46853.1, KIU46863.1, KIU46378.1, KIU45313.1, KIU45314.1, KIU45534.1, KIU45315.1, KIU45316.1, KIU45317.1
Mixed, incl. RTX calcium-binding nonapeptide repeat (4 copies), and FecR protein: KIU48727.1, KIU46852.1, KIU46853.1, KIU46863.1, KIU45313.1, KIU45314.1
Mixed, incl. Sel1 repeat, and Type I secretion membrane fusion protein, HlyD family: KIU46378.1, KIU45534.1, KIU45315.1, KIU45316.1, KIU45317.1
Mixed, incl. Entry into host, and Parallel beta-helix repeats: KIU49907.1, KIU48918.1, KIU48919.1, KIU48920.1, KIU48921.1, KIU48922.1, KIU48923.1, KIU48924.1, KIU44957.1, KIU44593.1
Entry into host, and Acetyltransferase (GNAT) family: KIU48920.1, KIU48921.1, KIU48922.1, KIU48923.1, KIU48924.1
Mixed, incl. Subtilase family, and HTH DNA binding domain: KIU54162.1, KIU54163.1, KIU54164.1, KIU54117.1, trmJ, KIU47594.1
Mixed, incl. Cellulase (glycosyl hydrolase family 5), and Hydrolase activity, hydrolyzing O-glycosyl compounds: KIU54654.1, KIU49255.1, KIU49259.1, KIU48959.1, KIU48960.1, KIU48675.1, KIU46293.1, KIU45866.1, KIU45260.1, KIU45011.1, KIU43970.1, KIU43425.1
Mixed, incl. Cellulase (glycosyl hydrolase family 5), and Parallel beta-helix repeats: KIU49255.1, KIU49259.1, KIU48675.1, KIU46293.1, KIU45866.1, KIU45260.1, KIU43970.1
Mixed, incl. Uracil DNA N-glycosylase activity, and Domain present in PSD-95, Dlg, and ZO-1/2.: KIU54596.1, KIU52375.1, KIU52123.1, KIU51440.1, KIU51441.1, KIU49631.1, KIU49001.1, KIU48945.1, KIU45220.1, KIU45245.1, KIU44965.1, KIU45008.1, KIU42908.1, KIU43097.1, KIU43571.1, KIU43098.1, KIU43213.1, KIU43587.1
Mixed, incl. Uracil DNA N-glycosylase activity, and Tail specific protease: KIU54596.1, KIU52375.1, KIU51440.1, KIU51441.1, KIU49631.1, KIU45220.1, KIU45245.1, KIU44965.1, KIU42908.1, KIU43097.1, KIU43571.1, KIU43098.1
Tail specific protease, and Molecular adaptor activity: KIU52375.1, KIU51440.1, KIU51441.1, KIU45245.1, KIU42908.1
Uracil DNA N-glycosylase activity, and NYN domain: KIU45220.1, KIU44965.1, KIU43097.1, KIU43571.1, KIU43098.1
Mixed, incl. Siderophore transmembrane transporter activity, and Sigma factor antagonist activity: KIU52246.1, KIU52257.1, KIU51062.1, KIU51063.1, KIU51064.1, KIU51097.1, KIU50899.1, KIU50803.1, KIU49534.1, KIU49620.1, KIU49535.1, KIU49536.1, KIU49537.1, KIU49538.1, KIU49539.1, KIU49304.1, KIU48904.1, KIU48741.1, KIU48661.1, KIU48662.1, KIU48663.1, KIU48742.1, KIU48664.1, KIU48665.1, KIU48666.1, KIU48744.1, KIU48745.1, KIU48667.1, KIU48746.1, KIU46386.1, KIU45470.1, KIU45565.1, KIU45471.1, KIU45492.1, KIU44666.1, KIU44863.1, KIU44864.1, KIU43060.1, KIU43215.1, KIU43216.1, KIU43589.1, KIU43217.1, KIU43218.1
Mixed, incl. Siderophore transmembrane transporter activity, and Sigma factor antagonist activity: KIU52246.1, KIU52257.1, KIU51062.1, KIU51063.1, KIU51064.1, KIU51097.1, KIU49304.1, KIU48904.1, KIU48741.1, KIU48661.1, KIU48662.1, KIU48663.1, KIU48742.1, KIU48664.1, KIU48665.1, KIU48666.1, KIU48744.1, KIU48745.1, KIU48667.1, KIU48746.1, KIU45470.1, KIU45565.1, KIU45471.1, KIU45492.1, KIU44666.1, KIU44863.1, KIU44864.1, KIU43060.1, KIU43215.1, KIU43216.1, KIU43589.1, KIU43217.1, KIU43218.1
Mixed, incl. Sigma factor antagonist activity, and Haemagglutination activity domain: KIU52246.1, KIU51062.1, KIU51063.1, KIU51064.1, KIU49304.1, KIU48741.1, KIU48661.1, KIU48662.1, KIU48663.1, KIU48742.1, KIU48664.1, KIU48665.1, KIU48666.1, KIU48744.1, KIU48745.1, KIU48746.1, KIU45470.1, KIU45565.1, KIU45471.1, KIU45492.1, KIU44863.1, KIU44864.1
Mixed, incl. Putative bacterial sensory transduction regulator, and MotA/TolQ/ExbB proton channel family: KIU48741.1, KIU48661.1, KIU48662.1, KIU48663.1, KIU48742.1, KIU48664.1, KIU48665.1, KIU48666.1
Mixed, incl. Domain of unknown function (DUF4974), and Haemagglutination activity domain: KIU51062.1, KIU51063.1, KIU51064.1, KIU49304.1, KIU48744.1, KIU48745.1, KIU48746.1
Siderophore transmembrane transporter activity, and TonB-system energizer ExbB type-1: KIU52257.1, KIU51097.1, KIU48904.1, KIU48667.1, KIU44666.1, KIU43215.1, KIU43216.1, KIU43589.1, KIU43217.1, KIU43218.1
Mixed, incl. TonB/TolA, C-terminal, and TonB-system energizer ExbB type-1: KIU43215.1, KIU43216.1, KIU43589.1, KIU43217.1, KIU43218.1
Mixed, incl. Protein of unknown function (DUF3325), and PepSY-associated TM region: KIU49534.1, KIU49620.1, KIU49535.1, KIU49536.1, KIU49537.1
Mixed, incl. Periplasmic binding protein, and FecCD transport family: KIU48902.1, KIU48903.1, KIU48993.1, KIU48600.1, KIU45979.1, KIU45024.1, KIU44908.1, KIU44909.1, KIU45025.1, KIU44910.1, KIU44911.1, hemP, KIU44913.1, KIU44914.1, hmuV
Mixed, incl. Periplasmic binding protein, and FecCD transport family: KIU48902.1, KIU48903.1, KIU48993.1, KIU48600.1, KIU45979.1, KIU44911.1, hemP, KIU44913.1, KIU44914.1, hmuV
Periplasmic binding protein, and FecCD transport family: KIU48902.1, KIU48903.1, KIU48993.1, KIU48600.1, KIU45979.1
Mixed, incl. FecCD transport family, and Periplasmic binding protein: KIU44911.1, hemP, KIU44913.1, KIU44914.1, hmuV
Mixed, incl. TonB/TolA, C-terminal, and TonB-system energizer ExbB type-1: KIU45024.1, KIU44908.1, KIU44909.1, KIU45025.1, KIU44910.1
Mixed, incl. Siderophore metabolic process, and Phytanoyl-CoA dioxygenase-like: KIU50405.1, KIU50084.1, KIU50085.1, KIU50170.1, KIU50086.1
